One subsystem of EMBL GEMs Paracoccus homiensis DSM 17862, a genome-scale metabolic model of Paracoccus homiensis DSM 17862: 3 reactions and 2 genes.
The model file names no subsystems; reactions are grouped by the subsystem or pathway that their identifiers have in BiGG, VMH, KEGG or MetaCyc, so a group may be only a fragment of its pathway.

- Farnesyl diphosphate + 7 Isopentenyl diphosphate -> 7 Diphosphate + All trans Decaprenyl diphosphate in the cytosol. Decaprenyl synthase (EC 2.5.1.91), encoded by WP_090734633.1.
- Isopentenyl diphosphate + All trans Decaprenyl diphosphate -> Diphosphate + Undecaprenyl diphosphate in the cytosol. Undecaprenyl-diphosphate synthase, encoded by WP_090734633.1.
- 2-C-methyl-D-erythritol 2,4-cyclodiphosphate + H+ -> 1-hydroxy-2-methyl-2-(E)-butenyl 4-diphosphate + H2O in the cytosol. 2C-methyl-D-erythritol 2,4 cyclodiphosphate dehydratase, encoded by WP_090734540.1.

Genes: WP_090734633.1, WP_090734540.1

Subsystem: Polyprenyl Metabolism